A KEGG organism pathway
Organism: Caulobacter inopinatus (Prokaryotes > Bacteria > Alphaproteobacteria > Caulobacter)
The steps and any description are KEGG's general ones. This genome's genes are matched to them by orthology.
Only part of this genome's gene assignments is listed here.

[Reactions]
* Ammonia => L-Glutamine. ATP + L-Glutamate + Ammonia <=> ADP + Orthophosphate + L-Glutamine (R00253, EC 6.3.1.2). Catalysed by glutamine synthetase: glnA (ABOZ73_17540).
* L-Glutamate <=> Ammonia. L-Glutamate + NADP+ + H2O <=> 2-Oxoglutarate + Ammonia + NADPH + H+ (R00248, EC 1.4.1.13). Catalysed by glutamate synthase (NADPH) large chain: gltB (ABOZ73_09115).
* L-Glutamine => L-Glutamate. 2 L-Glutamate + NADP+ <=> L-Glutamine + 2-Oxoglutarate + NADPH + H+ (R00114, EC 1.4.1.13). Catalysed by glutamate synthase (NADPH) large chain: gltB.

Name of this pathway: Nitrogen metabolism - Caulobacter inopinatus
KEGG pathway ciw00910
Class: Metabolism > Energy metabolism
